Riboflavin biosynthesis in Acinetobacter pittii PHEA-2

Class: Cofactor biosynthesis. Proteins placed by automatic annotation (unreviewed entries).

Sub-pathway: 2-hydroxy-3-oxobutyl phosphate from D-ribulose 5-phosphate
Step 1 of 1: 3,4-dihydroxy-2-butanone-4-phosphate synthase (EC 4.1.99.12). Genes: ribB (BDGL_000093, F0KEZ9), ribB (BDGL_002859, F0KHZ2)
  D-ribulose 5-phosphate = (2S)-2-hydroxy-3-oxobutyl phosphate + formate + H(+) [RHEA:18457]

Sub-pathway: 5-amino-6-(D-ribitylamino)uracil from GTP
Step 1 of 4: GTP cyclohydrolase II (EC 3.5.4.25). Genes: ribA (BDGL_002570, F0KFC2)
  GTP + 4 H2O = 2,5-diamino-6-hydroxy-4-(5-phosphoribosylamino)-pyrimidine + formate + 2 phosphate + 3 H(+) [RHEA:23704]
Step 2 of 4: diaminohydroxyphosphoribosylaminopyrimidine deaminase (EC 3.5.4.26); 5-amino-6-(5-phosphoribosylamino)uracil reductase (EC 1.1.1.193). Genes: ribD (BDGL_003134, F0KK34)
  2,5-diamino-6-hydroxy-4-(5-phosphoribosylamino)-pyrimidine + H2O + H(+) = 5-amino-6-(5-phospho-D-ribosylamino)uracil + NH4(+) [RHEA:21868]
  5-amino-6-(5-phospho-D-ribitylamino)uracil + NADP(+) = 5-amino-6-(5-phospho-D-ribosylamino)uracil + NADPH + H(+) [RHEA:17845]

Sub-pathway: riboflavin from 2-hydroxy-3-oxobutyl phosphate and 5-amino-6-(D-ribitylamino)uracil
Step 1 of 2: 6,7-dimethyl-8-ribityllumazine synthase (EC 2.5.1.78). Genes: ribH (BDGL_002860, F0KHZ3)
  (2S)-2-hydroxy-3-oxobutyl phosphate + 5-amino-6-(D-ribitylamino)uracil = 6,7-dimethyl-8-(1-D-ribityl)lumazine + phosphate + 2 H2O + H(+) [RHEA:26152]
